Glyoxylate cycle in Gossypium tomentosum

Class: Carbohydrate metabolism. Proteins placed by automatic annotation (unreviewed entries).

Sub-pathway: (S)-malate from isocitrate
Step 1 of 2: isocitrate lyase (EC 4.1.3.1). Genes: ES332_D13G104700v1 (A0A5D2HUY3), ES332_D02G170200v1 (A0A5D2LY94), ES332_A13G115100v1 (A0A5D2MKV2), ES332_A03G134100v1 (A0A5D2R7N9)
  D-threo-isocitrate = glyoxylate + succinate [RHEA:13245]
Step 2 of 2: malate synthase (EC 2.3.3.9). Genes: ES332_D07G063100v1 (A0A5D2K370), ES332_A07G062400v1 (A0A5D2PT30)
  glyoxylate + acetyl-CoA + H2O = (S)-malate + CoA + H(+) [RHEA:18181]
